Pathway: Drug metabolism - other enzymes - Leptopilina boulardi
KEGG pathway lbd00983
Organism: Leptopilina boulardi (Eukaryotes > Animals > Insects > Hymenoptera)
The steps and any description are KEGG's general ones. This genome's genes are matched to them by orthology.
Only part of this genome's gene assignments is listed here.
Class: Metabolism > Xenobiotics biodegradation and metabolism

## Reactions
5'-Deoxy-5-fluorocytidine => Doxifluridine (JP19/INN). 5'-Deoxy-5-fluorocytidine + H2O <=> 5'-Deoxy-5-fluorouridine + Ammonia (R08221, EC 3.5.4.5). Catalysed by cytidine deaminase: 127290560.
Fluorouracil (JP19/USP/INN) => 5,6-Dihydro-5-fluorouracil. 5-FU + NADPH + H+ <=> 5,6-Dihydro-5-fluorouracil + NADP+ (R08226, EC 1.3.1.2). Catalysed by dihydropyrimidine dehydrogenase (NADP+): su(r) (127291377).
5,6-Dihydro-5-fluorouracil => alpha-Fluoro-beta-ureidopropionic acid. 5,6-Dihydro-5-fluorouracil + H2O <=> alpha-Fluoro-beta-ureidopropionic acid (R08227, EC 3.5.2.2). Catalysed by dihydropyrimidinase: CRMP (127277706).
alpha-Fluoro-beta-ureidopropionic acid => alpha-Fluoro-beta-alanine. alpha-Fluoro-beta-ureidopropionic acid + H2O <=> alpha-Fluoro-beta-alanine + CO2 + Ammonia (R08228, EC 3.5.1.6). Catalysed by beta-ureidopropionase: pyd3 (127280561).
Fluorouracil (JP19/USP/INN) <=> 5-Fluorouridine. 5-FU + alpha-D-Ribose 1-phosphate <=> 5-Fluorouridine + Orthophosphate (R08229, EC 2.4.2.3). Catalysed by uridine phosphorylase: 127289893.
5-Fluorouridine => 5-Fluorouridine monophosphate. 5-Fluorouridine + ATP <=> 5-Fluorouridine monophosphate + ADP (R08232, EC 2.7.1.48). Catalysed by uridine kinase: l(2)k01209 (127277942).
5-Fluorouridine monophosphate => 5-Fluorouridine diphosphate. ATP + 5-Fluorouridine monophosphate <=> ADP + 5-Fluorouridine diphosphate (R11891, EC 2.7.4.14). Catalysed by UMP-CMP kinase: Dak1 (127286740).
5-Fluorouridine diphosphate => 5-Fluorodeoxyuridine diphosphate. 5-Fluorodeoxyuridine diphosphate + Thioredoxin disulfide + H2O <=> 5-Fluorouridine diphosphate + Thioredoxin (R11893, EC 1.17.4.1). Catalysed by ribonucleoside-diphosphate reductase subunit M1: RnrL (127290378); ribonucleoside-diphosphate reductase subunit M2: RnrS (127279413).
5-Fluorodeoxyuridine diphosphate => 5-Fluorodeoxyuridine triphosphate. ATP + 5-Fluorodeoxyuridine diphosphate <=> ADP + 5-Fluorodeoxyuridine triphosphate (R11895, EC 2.7.4.6). Catalysed by nucleoside-diphosphate kinase: nmdyn-D7 (127276814).
5-Fluorodeoxyuridine triphosphate => 5-Fluorodeoxyuridine monophosphate. 5-Fluorodeoxyuridine triphosphate + H2O <=> 5-Fluorodeoxyuridine monophosphate + Diphosphate (R11896, EC 3.6.1.23). Catalysed by dUTP diphosphatase: 127288972.
5-Fluorodeoxyuridine monophosphate => 5-Fluorodeoxyuridine diphosphate. ATP + 5-Fluorodeoxyuridine monophosphate <=> ADP + 5-Fluorodeoxyuridine diphosphate (R11892, EC 2.7.4.14). Catalysed by UMP-CMP kinase: Dak1.
5-Fluorouridine diphosphate => 5-Fluorouridine triphosphate. ATP + 5-Fluorouridine diphosphate <=> ADP + 5-Fluorouridine triphosphate (R11894, EC 2.7.4.6). Catalysed by nucleoside-diphosphate kinase: nmdyn-D7.
Fluorouracil (JP19/USP/INN) => 5-Fluorouridine monophosphate. 5-FU + 5-Phospho-alpha-D-ribose 1-diphosphate <=> 5-Fluorouridine monophosphate + Diphosphate (R08231, EC 2.4.2.10). Catalysed by uridine monophosphate synthetase: 127282991.
Mercaptopurine (INN) => 6-Thiourate. 6-Mercaptopurine + 2 H2O + 2 Oxygen <=> 6-Thiourate + 2 Hydrogen peroxide (R08235, EC 1.17.3.2). Catalysed by xanthine dehydrogenase/oxidase: 127279179.
6-Thioinosine-5'-monophosphate => 6-Thioxanthine 5'-monophosphate. 6-Thioinosine-5'-monophosphate + NAD+ + H2O <=> 6-Thioxanthine 5'-monophosphate + NADH + H+ (R08240, EC 1.1.1.205). Catalysed by IMP dehydrogenase: ras (127276760).
6-Thioxanthine 5'-monophosphate => 6-Thioguanosine monophosphate. 6-Thioxanthine 5'-monophosphate + ATP + L-Glutamine + H2O <=> 6-Thioguanosine monophosphate + AMP + Diphosphate + L-Glutamate (R08244, EC 6.3.5.2). Catalysed by GMP synthase (glutamine-hydrolysing): bur (127286126).
6-Mercaptopurine ribonucleoside triphosphate => 6-Thioinosine-5'-monophosphate. 6-Mercaptopurine ribonucleoside triphosphate + H2O <=> 6-Thioinosine-5'-monophosphate + Diphosphate (R08243, EC 3.6.1.66). Catalysed by XTP/dITP diphosphohydrolase: 127286401.
SN-38 => SN38 glucuronide. SN-38 + UDP-glucuronate <=> SN38 glucuronide + UDP (R08259, EC 2.4.1.17). Catalysed by glucuronosyltransferase: 127277036, 127280420, 127280423, 127283819, 127284024, 127284433, 127285402, 127287719.
SN38 glucuronide => SN-38. SN38 glucuronide + H2O <=> SN-38 + D-Glucuronate (R08260, EC 3.2.1.31). Catalysed by beta-glucuronidase: 127288730.
